MapMan bin: Cell cycle organisation > DNA replication > elongation > DNA polymerase delta complex
Species: Pisum sativum
Database: MapMan bin assignment (PLAZA 5.0)
Identifier: 13.2.3.2
Parent bin: Cell cycle organisation > DNA replication > elongation
Child terms with annotated genes: Cell cycle organisation > DNA replication > elongation > DNA polymerase delta complex > component POLD1 (1); Cell cycle organisation > DNA replication > elongation > DNA polymerase delta complex > component POLD2 (1); Cell cycle organisation > DNA replication > elongation > DNA polymerase delta complex > component POLD3 (1); Cell cycle organisation > DNA replication > elongation > DNA polymerase delta complex > component POLD4 (2)

Cell cycle organisation > DNA replication > elongation > DNA polymerase delta complex > component POLD1 (1):
Psat5g060760

Cell cycle organisation > DNA replication > elongation > DNA polymerase delta complex > component POLD2 (1):
- Psat3g068520

Cell cycle organisation > DNA replication > elongation > DNA polymerase delta complex > component POLD3 (1):
- Psat0s2485g0160

Cell cycle organisation > DNA replication > elongation > DNA polymerase delta complex > component POLD4 (2):
- Psat7g094200
- Psat7g094160
